A KEGG organism pathway
Organism: Mesoplasma tabanidae (Prokaryotes > Bacteria > Mycoplasmatota > Mesoplasma)
Derived from the reference map by orthology, which does not show that the pathway is active here.

Reactions:
Glycine => L-Serine. 5,10-Methylenetetrahydrofolate + Glycine + H2O <=> Tetrahydrofolate + L-Serine (R00945, EC 2.1.2.1). Catalysed by glycine hydroxymethyltransferase: glyA (MTABA_v1c01120).
Glycine => Ammonia. Glycine + Tetrahydrofolate + NAD+ <=> 5,10-Methylenetetrahydrofolate + Ammonia + CO2 + NADH + H+ (R01221, EC 1.4.1.27). Catalysed by dihydrolipoyl dehydrogenase: pdhD (MTABA_v1c00400).

Name of this pathway: Glyoxylate and dicarboxylate metabolism - Mesoplasma tabanidae
KEGG pathway mtab00630
Class: Metabolism > Carbohydrate metabolism
